# Arginine and proline metabolism - Sulfurimonas paralvinellae
KEGG pathway spal00330
Organism: Sulfurimonas paralvinellae (Prokaryotes > Bacteria > Campylobacterota > Sulfurimonas)
Projected from a reference pathway through KEGG orthologs, so not all of it need apply to this organism.
Class: Metabolism > Amino acid metabolism

Proline biosynthesis, glutamate => proline (module M00015, complete in this genome):
1. L-Glutamate => L-Glutamyl 5-phosphate. ATP + L-Glutamate <=> ADP + L-Glutamyl 5-phosphate (R00239, EC 2.7.2.11). Catalysed by glutamate 5-kinase: proB (FM071_03165).
2. L-Glutamyl 5-phosphate => L-Glutamate 5-semialdehyde. L-Glutamate 5-semialdehyde + Orthophosphate + NADP+ <=> L-Glutamyl 5-phosphate + NADPH + H+ (R03313, EC 1.2.1.41). Catalysed by glutamate-5-semialdehyde dehydrogenase: FM071_03410.
3. L-Glutamate 5-semialdehyde <=> (S)-1-Pyrroline-5-carboxylate. L-Glutamate 5-semialdehyde <=> (S)-1-Pyrroline-5-carboxylate + H2O (R03314). Non-enzymatic.
4. (S)-1-Pyrroline-5-carboxylate <=> L-Proline. L-Proline + NADP+ <=> (S)-1-Pyrroline-5-carboxylate + NADPH + H+ (R01251, EC 1.5.1.2). Catalysed by pyrroline-5-carboxylate reductase: FM071_03405.

Polyamine biosynthesis, arginine => agmatine => putrescine => spermidine (module M00133, partly present):
1. L-Arginine => Agmatine. L-Arginine <=> Agmatine + CO2 (R00566, EC 4.1.1.19). Catalysed by arginine decarboxylase: speA (FM071_05275).
2. Agmatine => Putrescine. Reaction R01157. No gene is listed for this step.
3. New starting compound: S-Adenosyl-L-methionine => S-Adenosylmethioninamine. Reaction R00178. No gene is listed for this step.
4. S-Adenosylmethioninamine + Putrescine => Spermidine. S-Adenosylmethioninamine + Putrescine <=> 5'-Methylthioadenosine + Spermidine (R01920, EC 2.5.1.16). Catalysed by spermidine synthase: FM071_10150.

Further reactions:
* (S)-1-Pyrroline-5-carboxylate <=> L-Proline. L-Proline + NAD+ <=> (S)-1-Pyrroline-5-carboxylate + NADH + H+ (R01248, EC 1.5.1.2). Catalysed by pyrroline-5-carboxylate reductase: FM071_03405.
* L-Arginine => L-Arginine phosphate. ATP + L-Arginine <=> ADP + L-Arginine phosphate (R00554, EC 2.7.3.3). Catalysed by arginine kinase: FM071_09790.
* Agmatine => N-Carbamoylputrescine. Agmatine + H2O <=> N-Carbamoylputrescine + Ammonia (R01416, EC 3.5.3.12). Catalysed by agmatine deiminase: FM071_01435.
* N-Carbamoylputrescine => Putrescine. N-Carbamoylputrescine + H2O <=> Putrescine + CO2 + Ammonia (R01152, EC 3.5.1.53). Catalysed by N-carbamoylputrescine amidase: aguB (FM071_01605).
* Agmatine => N1-[(S)-3-amino-3-carboxypropyl]agmatine. N1-[(S)-3-amino-3-carboxypropyl]agmatine + NADP+ + H2O <=> Agmatine + L-Aspartate 4-semialdehyde + NADPH + H+ (R13291, EC 1.5.1.55). Catalysed by carboxyaminopropylagmatine dehydrogenase: FM071_05530.
* N1-[(S)-3-amino-3-carboxypropyl]agmatine => N1-(3-Aminopropyl)agmatine. N1-[(S)-3-amino-3-carboxypropyl]agmatine <=> N1-(3-Aminopropyl)agmatine + CO2 (R13284, EC 4.1.1.127). Catalysed by carboxyaminopropylagmatine decarboxylase: nspC (FM071_05520).
* L-1-Pyrroline-3-hydroxy-5-carboxylate => Hydroxyproline. Hydroxyproline + NAD+ <=> L-1-Pyrroline-3-hydroxy-5-carboxylate + NADH + H+ (R03291, EC 1.5.1.2). Catalysed by pyrroline-5-carboxylate reductase: FM071_03405.
* L-1-Pyrroline-3-hydroxy-5-carboxylate => Hydroxyproline. Hydroxyproline + NADP+ <=> L-1-Pyrroline-3-hydroxy-5-carboxylate + NADPH + H+ (R03293, EC 1.5.1.2). Catalysed by pyrroline-5-carboxylate reductase: FM071_03405.
* L-erythro-4-Hydroxyglutamate => (4R)-4-Hydroxy-2-oxoglutarate. L-erythro-4-Hydroxyglutamate + 2-Oxoglutarate <=> (4R)-4-Hydroxy-2-oxoglutarate + L-Glutamate (R05052, EC 2.6.1.1). Catalysed by aspartate aminotransferase: FM071_05285.

Modules complete in this genome:
* Proline biosynthesis, glutamate => proline (M00015)
